JAK-STAT signaling pathway - Phocoena sinus (vaquita)
KEGG pathway psiu04630
Organism: Phocoena sinus (vaquita) (Eukaryotes > Animals > Mammals > Artiodactyla)
Derived from the reference map by orthology, which does not show that the pathway is active here.
Class: Environmental Information Processing > Signal transduction

Interactions and regulation (reference wiring, genes placed by orthology)
* IL2 group (IL2, IL4, IL7, IL9, IL15, IL21, TSLP) activates the complex of IL2RA group (IL2RA, IL2RB, IL2RG, IL4R, IL7R, IL9R, IL15RA, IL21R, CRLF2) + JAK1/JAK3.
* The complex of IL2RA group + JAK1/JAK3 activates STAT1 group (STAT1, STAT3, STAT5B, STAT6, 116745691 [STAT5A]) by phosphorylation.
* STAT1 group changes state to STAT1 group.
* STAT1 group induces expression of CISH, SOCS1 group (SOCS1, SOCS2, SOCS3, SOCS4, SOCS5, SOCS6, SOCS7), BCL2, BCL2L1, MCL1, PIM1, MYC, CCND1/CCND2/CCND3, CDKN1A, 116757111 [AOX] and GFAP.
* CISH inhibits STAT1 group, STAT5B/116745691 [STAT5A], STAT1/STAT3/STAT6, STAT3, STAT3/STAT4, STAT3/STAT5B/116745691 [STAT5A], STAT1/STAT2 and STAT1/STAT3.
* STAT3 changes state to STAT3.
* STAT3 induces expression of CISH, SOCS1 group, BCL2, BCL2L1, MCL1, PIM1, MYC, CCND1/CCND2/CCND3, CDKN1A, 116757111 [AOX] and GFAP.
* SOCS1 group inhibits JAK1/JAK3, JAK2, the complex of JAK1/JAK2 + TYK2, the complex of JAK1/JAK3 + TYK2, the complex of JAK2 + TYK2, the complex of JAK1 + TYK2 and JAK1/JAK2.
* JAK1/JAK3 activates PTPN11/116744012 [PTPN11] and PIK3CD group (PIK3CD, PIK3CB, PIK3CA, PIK3R1, PIK3R2, 116742613 [PIK3R1_2_3]) by phosphorylation.
* PIK3CD group indirectly activates AKT2/AKT1/AKT3.
* AKT2/AKT1/AKT3 indirectly activates MTOR.
* The complex of JAK1/JAK3 + TYK2 activates PTPN11/116744012 [PTPN11] and PIK3CD group by phosphorylation.
* The complex of JAK1/JAK2 + TYK2 activates PTPN11/116744012 [PTPN11] and PIK3CD group by phosphorylation.
* JAK2 activates PTPN11/116744012 [PTPN11] and PIK3CD group by phosphorylation.
* The complex of JAK1 + TYK2 activates PTPN11/116744012 [PTPN11] and PIK3CD group by phosphorylation.
* The complex of JAK2 + TYK2 activates PTPN11/116744012 [PTPN11] and PIK3CD group by phosphorylation.
* JAK1/JAK2 activates PTPN11/116744012 [PTPN11] and PIK3CD group by phosphorylation.
* STAT1/STAT3/STAT6 changes state to STAT1/STAT3/STAT6.
* STAT1/STAT3/STAT6 induces expression of CISH, SOCS1 group, BCL2, BCL2L1, MCL1, PIM1, MYC, CCND1/CCND2/CCND3, CDKN1A, 116757111 [AOX] and GFAP.
* STAT5B/116745691 [STAT5A] changes state to STAT5B/116745691 [STAT5A].
* STAT5B/116745691 [STAT5A] induces expression of CISH, SOCS1 group, BCL2, BCL2L1, MCL1, PIM1, MYC, CCND1/CCND2/CCND3, CDKN1A, 116757111 [AOX] and GFAP.
* STAT1/STAT2 changes state to STAT1/STAT2.
* STAT1/STAT2 induces expression of CISH, SOCS1 group, BCL2, BCL2L1, MCL1, PIM1, MYC, CCND1/CCND2/CCND3, CDKN1A, 116757111 [AOX] and GFAP.
* STAT3/STAT5B/116745691 [STAT5A] changes state to STAT3/STAT5B/116745691 [STAT5A].
* STAT3/STAT5B/116745691 [STAT5A] induces expression of CISH, SOCS1 group, BCL2, BCL2L1, MCL1, PIM1, MYC, CCND1/CCND2/CCND3, CDKN1A, 116757111 [AOX] and GFAP.
* STAT3/STAT4 changes state to STAT3/STAT4.
* STAT3/STAT4 induces expression of CISH, SOCS1 group, BCL2, BCL2L1, MCL1, PIM1, MYC, CCND1/CCND2/CCND3, CDKN1A, 116757111 [AOX] and GFAP.
* STAT1/STAT3 changes state to STAT1/STAT3.
* STAT1/STAT3 induces expression of CISH, SOCS1 group, BCL2, BCL2L1, MCL1, PIM1, MYC, CCND1/CCND2/CCND3, CDKN1A, 116757111 [AOX] and GFAP.
* STAT1/STAT3 changes state to STAT1/STAT3.
* STAT1/STAT3 induces expression of CISH, SOCS1 group, BCL2, BCL2L1, MCL1, PIM1, MYC, CCND1/CCND2/CCND3, CDKN1A, 116757111 [AOX] and GFAP.
* PTPN2 inhibits JAK1/JAK3, JAK2, the complex of JAK1/JAK2 + TYK2, the complex of JAK1/JAK3 + TYK2, the complex of JAK2 + TYK2, the complex of JAK1 + TYK2 and JAK1/JAK2 by dephosphorylation.
* PTPN6 inhibits JAK1/JAK3, JAK2, the complex of JAK1/JAK2 + TYK2, the complex of JAK1/JAK3 + TYK2, the complex of JAK2 + TYK2, the complex of JAK1 + TYK2 and JAK1/JAK2 by dephosphorylation.
* STAM/STAM2 activates JAK1/JAK3, JAK2, the complex of JAK1/JAK2 + TYK2, the complex of JAK1/JAK3 + TYK2, the complex of JAK2 + TYK2, the complex of JAK1 + TYK2 and JAK1/JAK2.
* IL5/CSF2/116751037 [IL3] activates the complex of JAK2 + IL3RA group (IL3RA, IL5RA, CSF2RA, CSF2RB).
* The complex of JAK2 + IL3RA group activates STAT5B/116745691 [STAT5A] by phosphorylation.
* IL6 group (IL6, IL11, IL13, IL27, OSM, LIF, CNTF, CTF1, CLCF1, 116740370 [CTF2]) activates the complex of JAK1/JAK2 + IL4R group (IL4R, IL6R, IL6ST, IL11RA, IL13RA1, IL13RA2, IL27RA, IL31RA, OSMR, LIFR, CNTFR) + TYK2.
* The complex of JAK1/JAK2 + IL4R group + TYK2 activates STAT1/STAT3/STAT6 by phosphorylation.
* IL10 group (IL10, IL19, IL22, IL20, IL24, IL26) activates the complex of IL10RA group (IL10RA, IL20RA, IL20RB, IL22RA1, IL22RA2) + JAK1/JAK3 + TYK2.
* The complex of IL10RA group + JAK1/JAK3 + TYK2 activates STAT3 by phosphorylation.
* PTPN2 inhibits STAT1 group, STAT5B/116745691 [STAT5A], STAT1/STAT3/STAT6, STAT3, STAT3/STAT4, STAT3/STAT5B/116745691 [STAT5A], STAT1/STAT2 and STAT1/STAT3 by dephosphorylation.
* PIAS1 group (PIAS1, PIAS2, PIAS3, PIAS4) inhibits STAT1 group, STAT5B/116745691 [STAT5A], STAT1/STAT3/STAT6, STAT3, STAT3/STAT4, STAT3/STAT5B/116745691 [STAT5A], STAT1/STAT2 and STAT1/STAT3.
* IL12A/IL12B/IL23A activates the complex of JAK2 + IL12RB1/IL12RB2/IL23R + TYK2.
* The complex of JAK2 + IL12RB1/IL12RB2/IL23R + TYK2 activates STAT3/STAT4 by phosphorylation.
* EPO group (EPO, PRL, THPO, CSF3, LEP, 116745532 [GH]) activates the complex of JAK2 + EPOR group (EPOR, GHR, PRLR, MPL, CSF3R, LEPR).
* The complex of JAK2 + EPOR group activates STAT3/STAT5B/116745691 [STAT5A] by phosphorylation.
* IFNB1 group (IFNB1, IFNE, IFNK, 116755247 [IFNA], 116755466 [IFNA], 116755467 [IFNA], 116756115 [IFNA], 116740656 [IFNL1]) activates the complex of JAK1 + IFNAR1/IFNLR1/116752781 [IFNAR2] + TYK2.
* The complex of JAK1 + IFNAR1/IFNLR1/116752781 [IFNAR2] + TYK2 activates STAT1/STAT2 by phosphorylation.
* CREBBP/EP300 activates STAT1 group, STAT5B/116745691 [STAT5A], STAT1/STAT3/STAT6, STAT3, STAT3/STAT4, STAT3/STAT5B/116745691 [STAT5A], STAT1/STAT2 and STAT1/STAT3.
* FHL1 ubiquitinates STAT1 group, STAT5B/116745691 [STAT5A], STAT1/STAT3/STAT6, STAT3, STAT3/STAT4, STAT3/STAT5B/116745691 [STAT5A], STAT1/STAT2 and STAT1/STAT3.
* IFNG activates the complex of JAK1/JAK2 + IFNGR1/IFNGR2.
* The complex of JAK1/JAK2 + IFNGR1/IFNGR2 activates STAT1/STAT3 by phosphorylation.
* EGF/PDGFA/PDGFB activates the complex of JAK1/JAK2 + EGFR/PDGFRA/PDGFRB.
* The complex of JAK1/JAK2 + EGFR/PDGFRA/PDGFRB activates STAT1/STAT3 by phosphorylation.
* IRF9 binds STAT1/STAT2.
* The complex of GRB2 + PTPN11/116744012 [PTPN11] activates SOS2/SOS1.
* SOS2/SOS1 activates HRAS/116751649 [HRAS].
* HRAS/116751649 [HRAS] activates RAF1.

Genes
* 116757111: aldehyde oxidase 1 isoform X1 [K00157; EC 1.2.3.1]
* PIK3CD (116751286): phosphatidylinositol 4,5-bisphosphate 3-kinase catalytic subunit delta isoform isoform X1 [K00922; EC 2.7.1.153]
* PIK3CB (116752953): phosphatidylinositol 4,5-bisphosphate 3-kinase catalytic subunit beta isoform isoform X1 [K00922; EC 2.7.1.153]
* PIK3CA (116752990): phosphatidylinositol 4,5-bisphosphate 3-kinase catalytic subunit alpha isoform [K00922; EC 2.7.1.153]
* BCL2 (116738931): apoptosis regulator Bcl-2 isoform X1 [K02161]
* MCL1 (116760285): induced myeloid leukemia cell differentiation protein Mcl-1 [K02539]
* 116742613: phosphoinositide-3-kinase regulatory subunit alpha/beta/delta [K02649]
* PIK3R1 (116750604): phosphatidylinositol 3-kinase regulatory subunit alpha isoform X1 [K02649]
* PIK3R2 (116751944): phosphatidylinositol 3-kinase regulatory subunit beta [K02649]
* 116751649: uncharacterized protein LOC116751649 [K02833]
* HRAS (116757893): GTPase HRas isoform X1 [K02833]
* SOS2 (116747062): son of sevenless homolog 2 [K03099]
* SOS1 (116764289): son of sevenless homolog 1 isoform X1 [K03099]
* EGF (116754608): pro-epidermal growth factor isoform X1 [K04357]
* PDGFA (116740378): platelet-derived growth factor subunit A isoform X1 [K04359]
* EGFR (116759758): epidermal growth factor receptor isoform X1 [K04361; EC 2.7.10.1]
* PDGFRA (116754045): platelet-derived growth factor receptor alpha isoform X1 [K04363; EC 2.7.10.1]
* GRB2 (116746378): growth factor receptor-bound protein 2 [K04364]
* RAF1 (116761625): RAF proto-oncogene serine/threonine-protein kinase isoform X1 [K04366; EC 2.7.11.1]
* MYC (116742545): myc proto-oncogene protein [K04377]
* JAK2 (116755422): tyrosine-protein kinase JAK2 isoform X1 [K04447; EC 2.7.10.2]
* AKT2 (116743673): RAC-beta serine/threonine-protein kinase [K04456; EC 2.7.11.1]
* AKT1 (116748950): RAC-alpha serine/threonine-protein kinase isoform X1 [K04456; EC 2.7.11.1]
* AKT3 (116759669): RAC-gamma serine/threonine-protein kinase isoform X1 [K04456; EC 2.7.11.1]
* CREBBP (116739511): CREB-binding protein [K04498; EC 2.3.1.48]
* EP300 (116760164): histone acetyltransferase p300 [K04498; EC 2.3.1.48]
* CCND1 (116757387): G1/S-specific cyclin-D1 isoform X1 [K04503]
* BCL2L1 (116739841): bcl-2-like protein 1 isoform X1 [K04570]
* IFNG (116760539): interferon gamma [K04687]
* STAT3 (116745657): signal transducer and activator of transcription 3 isoform X1 [K04692]
* IRF9 (116748514): LOW QUALITY PROTEIN: interferon regulatory factor 9 [K04693]
* SOCS1 (116741013): suppressor of cytokine signaling 1 [K04694]
* SOCS2 (116761294): suppressor of cytokine signaling 2 [K04695]
* SOCS3 (116746400): suppressor of cytokine signaling 3 [K04696]
* SOCS4 (116749322): suppressor of cytokine signaling 4 [K04697]
* SOCS5 (116764435): suppressor of cytokine signaling 5 [K04698]
* SOCS6 (116738946): suppressor of cytokine signaling 6/7 [K04699]
* SOCS7 (116745961): suppressor of cytokine signaling 6/7 [K04699]
* CISH (116762566): cytokine inducible SH2-containing protein [K04701]
* PIM1 (116762621): LOW QUALITY PROTEIN: serine/threonine-protein kinase pim-1 [K04702; EC 2.7.11.1]
* STAM (116749527): signal transducing adaptor molecule [K04705]
* STAM2 (116756854): signal transducing adaptor molecule [K04705]
* PIAS1 (116748387): LOW QUALITY PROTEIN: E3 SUMO-protein ligase PIAS1 [K04706; EC 2.3.2.-]
* 116751037: interleukin-3-like [K04736]
* IL3RA (116746994): interleukin-3 receptor subunit alpha isoform X1 [K04737]
* CSF2RB (116760186): cytokine receptor common subunit beta isoform X1 [K04738]
* IL6R (116748787): interleukin-6 receptor subunit alpha [K05055]
* IL11RA (116755792): interleukin-11 receptor subunit alpha isoform X1 [K05056]
* OSMR (116750938): oncostatin-M-specific receptor subunit beta isoform X1 [K05057]
* LIFR (116751963): leukemia inhibitory factor receptor [K05058]
* CNTFR (116755593): ciliary neurotrophic factor receptor subunit alpha [K05059]
* IL6ST (116751175): interleukin-6 receptor subunit beta isoform X1 [K05060]
* CSF3R (116744796): granulocyte colony-stimulating factor receptor isoform X1 [K05061]
* LEPR (116742458): leptin receptor [K05062]
* IL12RB1 (116751673): interleukin-12 receptor subunit beta-1 isoform X1 [K05063]
* IL12RB2 (116764238): interleukin-12 receptor subunit beta-2 isoform X1 [K05064]
* IL23R (116758432): interleukin-23 receptor [K05065]
* CSF2RA (116746993): granulocyte-macrophage colony-stimulating factor receptor subunit alpha isoform X1 [K05066]
* IL5RA (116761781): interleukin-5 receptor subunit alpha [K05067]
* IL2RA (116748786): interleukin-2 receptor subunit alpha [K05068]
* IL2RB (116760998): interleukin-2 receptor subunit beta isoform X1 [K05069]
* IL2RG (116747462): cytokine receptor common subunit gamma isoform X1 [K05070]
* IL4R (116740907): interleukin-4 receptor subunit alpha isoform X1 [K05071]
* IL7R (116751594): interleukin-7 receptor subunit alpha isoform X1 [K05072]
* IL9R (116740940): interleukin-9 receptor [K05073]
* IL15RA (116748785): interleukin-15 receptor subunit alpha isoform X1 [K05074]
* IL21R (116739986): interleukin-21 receptor isoform X1 [K05075]
* IL13RA1 (116747578): interleukin-13 receptor subunit alpha-1 [K05076]
* IL13RA2 (116747792): interleukin-13 receptor subunit alpha-2 [K05077]
* CRLF2 (116747743): cytokine receptor-like factor 2 [K05078]
* EPOR (116751362): erythropoietin receptor isoform X1 [K05079]
* GHR (116751870): growth hormone receptor isoform X1 [K05080]
* PRLR (116751896): prolactin receptor isoform X1 [K05081]
* MPL (116762830): thrombopoietin receptor [K05082]
* PDGFRB (116751332): platelet-derived growth factor receptor beta isoform X1 [K05089; EC 2.7.10.1]
* IFNAR1 (116752564): interferon alpha/beta receptor 1 [K05130]
* 116752781: interferon alpha/beta receptor 2-like isoform X1 [K05131]
* IFNGR1 (116763420): interferon gamma receptor 1 isoform X1 [K05132]
* IFNGR2 (116752565): interferon gamma receptor 2 isoform X1 [K05133]
* IL10RA (116757596): interleukin-10 receptor subunit alpha isoform X1 [K05134]
* IL20RA (116763748): interleukin-20 receptor subunit alpha isoform X1 [K05136]
* IL20RB (116752938): interleukin-20 receptor subunit beta isoform X1 [K05137]
* IL22RA1 (116749651): interleukin-22 receptor subunit alpha-1 [K05138]
* IL22RA2 (116763764): interleukin-22 receptor subunit alpha-2 [K05139]
* IFNLR1 (116742717): interferon lambda receptor 1 isoform X1 [K05140]
* IL6 (116759822): interleukin-6 isoform X1 [K05405]
* IL12A (116753024): interleukin-12 subunit alpha isoform X1 [K05406]
* 116755247: interferon alpha-1-like [K05414]
* 116755466: interferon alpha-1-like [K05414]
* 116755467: interferon alpha-1-like [K05414]
* 116756115: interferon alpha-1-like [K05414]
* IFNB1 (116755914): interferon beta [K05415]
* IL11 (116743862): interleukin 11 [K05417]
* OSM (116739070): oncostatin-M [K05418]
* LIF (116739256): leukemia inhibitory factor isoform X1 [K05419]
* CNTF (116757503): ciliary neurotrophic factor [K05420]
* CLCF1 (116757786): cardiotrophin-like cytokine factor 1 [K05421]
* CTF1 (116740365): cardiotrophin 1 [K05422]
* CSF3 (116745666): granulocyte colony-stimulating factor isoform X1 [K05423]
* LEP (116759392): leptin [K05424]
* IL12B (116751765): interleukin-12 subunit beta [K05425]
* IL23A (116760221): interleukin-23 subunit alpha [K05426]
* CSF2 (116751328): granulocyte-macrophage colony-stimulating factor [K05427]
* IL5 (116751662): interleukin-5 [K05428]
* IL2 (116754231): interleukin-2 [K05429]
* IL4 (116751393): interleukin-4 [K05430]
* IL7 (116742373): interleukin-7 isoform X1 [K05431]
* IL9 (116752120): interleukin 9 [K05432]
* IL15 (116754772): interleukin-15 isoform X1 [K05433]
* IL21 (116754430): interleukin 21 [K05434]
* IL13 (116751685): interleukin-13 [K05435]
* TSLP (116751055): thymic stromal lymphopoietin [K05436]
* EPO (116740523): erythropoietin [K05437]
* 116745532: somatotropin [K05438]
* PRL (116762705): prolactin isoform X1 [K05439]
* IFNK (116756027): interferon kappa [K05441]
* IFNE (116755013): interferon epsilon [K05442]
* IL10 (116757459): interleukin-10 [K05443]
* IL19 (116741507): interleukin 19 [K05444]
* IL22 (116760942): interleukin 22 [K05445]
* IL26 (116760857): interleukin 26 [K05446]
* 116740656: interferon lambda 1 [K05447]
* GFAP (116746293): glial fibrillary acidic protein [K05640]
* PTPN6 (116760131): tyrosine-protein phosphatase non-receptor type 6 [K05697; EC 3.1.3.48]
* CDKN1A (116762584): cyclin-dependent kinase inhibitor 1 isoform X1 [K06625]
* THPO (116752547): thrombopoietin [K06854]
* MTOR (116751184): serine/threonine-protein kinase mTOR isoform X1 [K07203; EC 2.7.11.1]
* 116744012: tyrosine-protein phosphatase non-receptor type 11-like isoform X1 [K07293; EC 3.1.3.48]
* PTPN11 (116765123): tyrosine-protein phosphatase non-receptor type 11 isoform X1 [K07293; EC 3.1.3.48]
* CCND2 (116760293): G1/S-specific cyclin-D2 isoform X1 [K10151]
* CCND3 (116762780): G1/S-specific cyclin-D3 isoform X1 [K10152]
* JAK1 (116756336): tyrosine-protein kinase JAK1 isoform X1 [K11217; EC 2.7.10.2]
* JAK3 (116751653): tyrosine-protein kinase JAK3 [K11218; EC 2.7.10.2]
* TYK2 (116751463): non-receptor tyrosine-protein kinase TYK2 isoform X1 [K11219; EC 2.7.10.2]
* STAT1 (116757187): signal transducer and activator of transcription 1-alpha/beta isoform X1 [K11220]
* STAT2 (116760219): signal transducer and activator of transcription 2 isoform X1 [K11221]
* STAT4 (116757074): signal transducer and activator of transcription 4 [K11222]
* 116745691: signal transducer and activator of transcription 5A isoform X1 [K11223]
* STAT5B (116745059): signal transducer and activator of transcription 5B isoform X1 [K11224]
* STAT6 (116760337): signal transducer and activator of transcription 6 isoform X1 [K11225]
* FHL1 (116747347): four and a half LIM domains protein 1 [K14365]
* PIAS2 (116765182): E3 SUMO-protein ligase PIAS2 isoform X1 [K16063; EC 2.3.2.-]
* PIAS3 (116746172): E3 SUMO-protein ligase PIAS3 isoform X1 [K16064; EC 2.3.2.-]
* PIAS4 (116750881): E3 SUMO-protein ligase PIAS4 [K16065; EC 2.3.2.27]
* PDGFB (116761017): platelet-derived growth factor subunit B isoform X1 [K17386]
* PTPN2 (116738717): tyrosine-protein phosphatase non-receptor type 2 isoform X1 [K18026; EC 3.1.3.48]
* IL27RA (116751885): interleukin-27 receptor subunit alpha isoform X1 [K19598]
* IL27 (116739802): interleukin 27 subunit alpha [K22629]
* IL31RA (116751099): LOW QUALITY PROTEIN: interleukin-31 receptor subunit alpha [K22630]
* IL20 (116740489): interleukin 20 [K22667]
* IL24 (116761143): interleukin 24 [K22668]
* 116740370: cardiotrophin 2 [K24382]
